Organism: Tripterygium wilfordii
Source: MapMan bin assignment (PLAZA 5.0)

Genes assigned to this bin (3):
- TWI09G0454
- TWI59G0133
- TWI73G0204

MapMan bin: Cell wall organisation > pectin > rhamnogalacturonan I > modification and degradation > rhamnogalacturonan-I O-acetyltransferase (TBL)
Identifier: 21.3.2.2.2
Parent bin: Cell wall organisation > pectin > rhamnogalacturonan I > modification and degradation
